L-serine biosynthesis in Pluralibacter gergoviae

Class: Amino-acid biosynthesis. Proteins placed by automatic annotation (unreviewed entries).

Sub-pathway: L-serine from 3-phospho-D-glycerate
Step 1 of 3: phosphoglycerate dehydrogenase (EC 1.1.1.95); 2-oxoglutarate reductase (EC 1.1.1.399). Genes: ABW06_17175 (A0A0F0VU82)
  (2R)-3-phosphoglycerate + NAD(+) = 3-phosphooxypyruvate + NADH + H(+) [RHEA:12641]
  (R)-2-hydroxyglutarate + NAD(+) = 2-oxoglutarate + NADH + H(+) [RHEA:49612]
Step 2 of 3: phosphoserine transaminase (EC 2.6.1.52). Genes: serC (ABW06_06625, A0A0J5L5P8)
  O-phospho-L-serine + 2-oxoglutarate = 3-phosphooxypyruvate + L-glutamate [RHEA:14329]
  4-(phosphooxy)-L-threonine + 2-oxoglutarate = (R)-3-hydroxy-2-oxo-4-phosphooxybutanoate + L-glutamate [RHEA:16573]
Step 3 of 3: phosphoserine phosphatase (EC 3.1.3.3). Genes: serB (ABW06_15395, A0A0J5LX39)
  O-phospho-D-serine + H2O = D-serine + phosphate [RHEA:24873]
  O-phospho-L-serine + H2O = L-serine + phosphate [RHEA:21208]
